Phytohormone action > abscisic acid > perception and signalling > receptor activities
Vanilla planifolia, MapMan bin assignment (PLAZA 5.0)

Identifier: 11.1.2.1
Parent bin: Phytohormone action > abscisic acid > perception and signalling
Child terms with annotated genes: Phytohormone action > abscisic acid > perception and signalling > receptor activities > cytoplasm-localized receptor complex (11); Phytohormone action > abscisic acid > perception and signalling > receptor activities > recruitment factor (CAR) (4); Phytohormone action > abscisic acid > perception and signalling > receptor activities > plasma membrane-localized receptor (GTG) (1)

Phytohormone action > abscisic acid > perception and signalling > receptor activities > cytoplasm-localized receptor complex (11):
HPP92_013856, HPP92_003947, HPP92_005530, HPP92_012004, HPP92_014938, HPP92_008633, HPP92_012016, HPP92_021752, HPP92_005205, HPP92_013769, HPP92_013839

Phytohormone action > abscisic acid > perception and signalling > receptor activities > recruitment factor (CAR) (4):
- HPP92_008845
- HPP92_008867
- HPP92_012425
- HPP92_027417

Phytohormone action > abscisic acid > perception and signalling > receptor activities > plasma membrane-localized receptor (GTG) (1):
- HPP92_014410
